Cryptococcus neoformans var. grubii H99 (sysyboom/iCNG99), a genome-scale metabolic model of Cryptococcus neoformans: subsystems with one or two reactions

Biosynthesis of various alkaloids
- L-Alanine + 4-Hydroxy-3-methoxy-benzaldehyde => Vanillylamine + Pyruvate in the mitochondria. L-alanine:vanillin aminotransferase (EC 2.6.1.119), encoded by CNAG_07802.
- (S)-2,3-Epoxysqualene => Cucurbitadienol in the cytoplasm. (S)-2,3-epoxysqualene mutase (cyclizing, cucurbitadienol-forming) (EC 5.4.99.33), encoded by CNAG_01129.

Carotenoid biosynthesis
- 2 trans,trans-Farnesyl diphosphate => Presqualene diphosphate + H+ + Diphosphate in the cytoplasm. farnesyl-diphosphate:farnesyl-diphosphate farnesyltransferase (EC 2.5.1.21, 2.5.1.96, 2.5.1.103), encoded by CNAG_07510. homology;annotation;merlin
- NAD+ + H2O + 4'-Apo-beta,psi-caroten-4'-al => Neurosporaxanthin + NADH + 2 H+ in the cytoplasm. 4'-apo-beta,psi-carotenal:NAD+ oxidoreductase (EC 1.2.1.82), encoded by CNAG_06010 or CNAG_06018.

Biosynthesis of ansamycins
- D-Ribose 5-phosphate + Aminofructose 6-phosphate => Sedoheptulose 7-phosphate + Iminoerythrose 4-phosphate in the cytoplasm. sedoheptulose-7-phosphate:D-glyceraldehyde-3-phosphate glycolaldehydetransferase; (EC 2.2.1.1), encoded by CNAG_07445. homology;annotation

Glycosphingolipid biosynthesis - globo and isoglobo series
- H2O + Globoside => N-Acetyl-D-galactosamine + H+ + alpha-D-Galactosyl-(1->4)-beta-D-galactosyl-(1->4)-beta-D-glucosyl-(1<->1)-ceramide in the extracellular. Trihexosylceramide N-acetylhexosaminohydrolase (EC 3.2.1.52), encoded by CNAG_06659.

Glycosphingolipid biosynthesis - ganglio series
- H2O + GM2 => N-Acetyl-D-galactosamine + H+ + GM3 in the extracellular. N-Acetyl-D-galactosaminyl-(N-acetylneuraminyl)-D-galactosyl-D- (EC 3.2.1.52), encoded by CNAG_06659.

Novobiocin biosynthesis
- L-Tyrosine + 2-Oxoglutarate <=> L-Glutamate + 3-(4-Hydroxyphenyl)pyruvate in the cytoplasm. L-tyrosine:2-oxoglutarate aminotransferase (EC 2.6.1.1, 2.6.1.5, 2.6.1.9, 2.6.1.57), encoded by CNAG_06555 or CNAG_06088 or CNAG_06026 or CNAG_03812 or CNAG_03808 or CNAG_05676 or CNAG_03828. homology;annotation;merlin
- L-Tyrosine + 2-Oxoglutarate <=> L-Glutamate + 3-(4-Hydroxyphenyl)pyruvate in the mitochondria. L-tyrosine:2-oxoglutarate aminotransferase (EC 2.6.1.1, 2.6.1.5, 2.6.1.9, 2.6.1.57), encoded by CNAG_06555 or CNAG_06088 or CNAG_06026 or CNAG_03812 or CNAG_03808 or CNAG_05676 or CNAG_03828. homology;annotation;merlin

Biosynthesis of cofactors
- Oxygen + L-Gulono-1,4-lactone => Hydrogen peroxide + H+ + Ascorbate in the cytoplasm. L-gulono-1,4-lactone:oxygen 3-oxidoreductase (EC 1.1.3.8), encoded by CNAG_06439. homology;annotation
- Oxygen + 3-(4-Hydroxyphenyl)pyruvate => Homogentisate + CO2 in the cytoplasm. 4-Hydroxyphenylpyruvate:oxygen oxidoreductase (EC 1.13.11.27), no gene assigned. biomassgapfill

Penicillin and cephalosporin biosynthesis
- Oxygen + H2O + Cephalosporin C => Hydrogen peroxide + Ammonia + (7R)-7-(5-Carboxy-5-oxopentanoyl)aminocephalosporinate in the cytoplasm. cephalosporin C:oxygen oxidoreductase (deaminating) (EC 1.4.3.3), encoded by CNAG_05802 or CNAG_03562 or CNAG_02532. homology;annotation
- Oxygen + H2O + Cephalosporin C => Hydrogen peroxide + Ammonia + (7R)-7-(5-Carboxy-5-oxopentanoyl)aminocephalosporinate in the peroxisome. cephalosporin C:oxygen oxidoreductase (deaminating) (EC 1.4.3.3), encoded by CNAG_05802 or CNAG_03562 or CNAG_02532. homology;annotation

Neomycin, kanamycin and gentamicin biosynthesis
- D-Glucose + ATP => H+ + D-Glucose 6-phosphate + ADP in the cytoplasm. ATP:D-glucose 6-phosphotransferase (EC 2.7.1.1, 2.7.1.2), encoded by CNAG_05480 or CNAG_03769. homology;annotation

Teichoic acid biosynthesis
- Choline + ATP => H+ + Choline phosphate + ADP in the cytoplasm. ATP:choline phosphotransferase (EC 2.7.1.32), encoded by CNAG_04408. homology;annotation
- CTP + Choline phosphate => Diphosphate + CDP-choline in the cytoplasm. CTP:choline-phosphate cytidylyltransferase (EC 2.7.7.15), encoded by CNAG_00424. homology;annotation

Caffeine metabolism
- Oxygen + 2 H2O + 1,3,7-Trimethyluric acid => Hydrogen peroxide + CO2 + 3,6,8-Trimethylallantoin in the cytoplasm. R07981 (EC 1.7.3.3), encoded by CNAG_04307. homology;annotation

Other types of O-glycan biosynthesis
- GDP-mannose + (Man)1(Ser/Thr)1 <=> H+ + GDP + (Man)2(Ser/Thr)1 in the golgi apparatus. R09300_g (EC 2.4.1.-), encoded by CNAG_03832. homology;annotation
- GDP-mannose + (Man)2(Ser/Thr)1 <=> H+ + GDP + (Man)3(Ser/Thr)1 in the golgi apparatus. R09301_g (EC 2.4.1.-), encoded by CNAG_03832. homology;annotation

Polyketide sugar unit biosynthesis
- NADPH + H+ + dTDP-4-dehydro-beta-L-rhamnose => NADP+ + dTDP-L-rhamnose in the cytoplasm. dTDP-beta-L-rhamnose:NADP+ 4-oxidoreductase; (EC 1.1.1.133), encoded by CNAG_03725.

Flavonoid biosynthesis
- p-Coumaroyl-CoA + NADPH + 3 Malonyl-CoA + 4 H+ => NADP+ + Isoliquiritigenin + H2O + 4 CoA + 3 CO2 in the cytoplasm. malonyl-CoA:4-coumaroyl-CoA malonyltransferase (cyclizing, reducing) (EC 2.3.1.170), encoded by CNAG_01896.

Nucleotide metabolism
- H2O + 2'-Deoxyinosine 5'-phosphate => Orthophosphate + Deoxyinosine in the cytoplasm. dIMP phosphohydrolase (EC 3.1.3.5, 3.1.3.89), encoded by CNAG_01351 or CNAG_06617. homology;annotation
- H2O + 2'-Deoxyinosine 5'-phosphate => Orthophosphate + Deoxyinosine in the nucleus. dIMP phosphohydrolase (EC 3.1.3.5, 3.1.3.89), encoded by CNAG_01351 or CNAG_06617. homology;annotation

Carbohydrate metabolism
- NADPH + H+ + D-Arabinose => NADP+ + D-Arabitol in the cytoplasm. F00009_c (EC 1.1.1.21), encoded by CNAG_01257 or CNAG_02478 or CNAG_01896 or CNAG_03983. biomassgapfill

Carbon metabolism
- Citrate <=> Isocitrate in the mitochondria. citrate hydroxymutase (EC 4.2.1.3), encoded by CNAG_01137 or CNAG_03427. homology;annotation
- Pyruvate + NAD+ + CoA => NADH + CO2 + Acetyl-CoA in the mitochondria. pyruvate:NAD+ 2-oxidoreductase (CoA-acetylating); (EC 1.2.1.104), encoded by CNAG_01120 or CNAG_07004 or CNAG_05059 or CNAG_07660. homology;annotation

Fluorobenzoate degradation
- H2O + 5-Fluoromuconolactone => Hydrofluoric acid + 2 H+ + 2-Maleylacetate in the cytoplasm. 5-fluoromuconolactone lactonohydrolase (EC 3.1.1.45), encoded by CNAG_00662.
- H2O + 4-Fluoromuconolactone => Hydrofluoric acid + 2 H+ + 2-Maleylacetate in the cytoplasm. 4-fluoromuconolactone lactonohydrolase (EC 3.1.1.45), encoded by CNAG_00662.

Toluene degradation
- H2O + 3-Chloro-2-methyldienelactone => H+ + 3-Chloro-2-methylmaleylacetate in the cytoplasm. dienelactone hydrolase (EC 3.1.1.45), encoded by CNAG_00662.
- H2O + 2-Chloro-5-methyl-cis-dienelactone => H+ + 2-Chloro-5-methylmaleylacetate in the cytoplasm. dienelactone hydrolase (EC 3.1.1.45), encoded by CNAG_00662.

Benzoxazinoid biosynthesis
- Indoleglycerol phosphate <=> Indole + D-Glyceraldehyde 3-phosphate in the cytoplasm. (1S,2R)-1-C-(indol-3-yl)glycerol 3-phosphate D-glyceraldehyde-3-phosphate-lyase (EC 4.1.2.8, 4.2.1.20), encoded by CNAG_00649. homology;merlin

Dioxin degradation
- Salicylate + Oxygen + NADH + 2 H+ => NAD+ + H2O + CO2 + Catechol in the cytoplasm. salicylate,NADH:oxygen oxidoreductase (1-hydroxylating, decarboxylating) (EC 1.14.13.1), encoded by CNAG_00542 or CNAG_00843.

Polycyclic aromatic hydrocarbon degradation
- Salicylate + Oxygen + NADH + 2 H+ => NAD+ + H2O + CO2 + Catechol in the cytoplasm. salicylate,NADH:oxygen oxidoreductase (1-hydroxylating, decarboxylating) (EC 1.14.13.1), encoded by CNAG_00542 or CNAG_00843.
- Oxygen + NADH + 2 H+ + 1-Hydroxy-2-naphthoate => Naphthalene-1,2-diol + NAD+ + H2O + CO2 in the cytoplasm. 1-hydroxy-2-naphthoate,NADH:oxygen oxidoreductase (2-hydroxylating, decarboxylating) (EC 1.14.13.1, 1.14.13.135), encoded by CNAG_00542 or CNAG_00843.

Amino acid metabolism
- 2 L-Glutamate + ATP + 5-Methyltetrahydrofolate => Orthophosphate + H2O + 4 H+ + ADP + 5-Methyltetrahydropteroyltri-L-glutamate in the cytoplasm. F00004_c, no gene assigned. biomassgapfill
- L-Homocysteine + 5-Methyltetrahydrofolate => Tetrahydrofolate + L-Methionine in the cytoplasm. F00005_c, no gene assigned. biomassgapfill

Biosynthesis of nucleotide sugars
- N-Acetyl-D-glucosamine + ATP => N-Acetyl-D-glucosamine 6-phosphate + H+ + ADP in the cytoplasm. D-Mannitol:NAD+ 2-oxidoreductase (EC 2.7.1.59), no gene assigned. biomassgapfill

Non enzymatic
- L-Glutamate 5-semialdehyde <=> H2O + H+ + (S)-1-Pyrroline-5-carboxylate in the cytoplasm. L-Glutamate5-semialdehyde<=>(S)-1-Pyrroline-5-carboxylate+H2O, no gene assigned. biomassgapfill

Biosynthesis of type II polyketide products
- Tetrangomycin => Tetrangulol + H2O in the cytoplasm. rxn04485, no gene assigned. homology;merlin

Nitrotoluene degradation
- Oxygen + 4 4-Hydroxylamino-2,6-dinitrotoluene => 4 H2O + 2 2,2',6,6'-Tetranitro-4,4'-azoxytoluene in the cytoplasm. rxn11690, no gene assigned. homology;merlin

Pinene, camphor and geraniol degradation
- 5-Oxo-1,2-campholide => H+ + [(1R)-2,2,3-Trimethyl-5-oxocyclopent-3-enyl]acetate in the cytoplasm. R544-RXN, no gene assigned. homology;merlin
- (-)-5-Oxo-1,2-campholide => H+ + [(1R)-2,2,3-Trimethyl-5-oxocyclopent-3-enyl]acetate in the cytoplasm. R13091_c, no gene assigned.

Biosynthesis of various other secondary metabolites
- 3alpha-Hydroxy-3,5-dihydromonacolin L acid => Monacolin L acid + H2O in the cytoplasm. 3alpha-hydroxy-3,5-dihydromonacolin L acid hydro-lyase (EC 1.14.14.124), no gene assigned. homology;merlin
- Fumiquinazoline C => Fumiquinazoline D in the cytoplasm. R12421_c, no gene assigned. homology;merlin